Peptidoglycan biosynthesis - Pauljensenia hongkongensis
KEGG pathway phon00550
Organism: Pauljensenia hongkongensis (Prokaryotes > Bacteria > Actinomycetota > Pauljensenia)
Genes are placed on KEGG's reference pathway by orthology. The organism may not use every step.
Only part of this genome's gene assignments is listed here.
Class: Metabolism > Glycan biosynthesis and metabolism

Peptidoglycan is a macromolecule made of long aminosugar strands cross-linked by short peptides. It forms the cell wall in bacteria surrounding the cytoplasmic membrane. The glycan strands are typically comprised of repeating N-acetylglucosamine (GlcNAc) and N-acetylmuramic acid (MurNAc) disaccharides. Each MurNAc is linked to a peptide of three to five amino acid residues. Disaccharide subunits are first assembled on the cytoplasmic side of the bacterial membrane on a polyisoprenoid anchor (lipid I and II). Polymerization of disaccharide subunits by transglycosylases and cross-linking of glycan strands by transpeptidases occur on the other side of the membrane. Bacterial cell wall biosynthesis inhibitors form a major class of antibiotics.

Reactions
- UDP-N-acetylmuramoyl-L-alanine => UDP-N-acetylmuramoyl-L-alanyl-D-glutamate. ATP + UDP-N-acetylmuramoyl-L-alanine + D-Glutamate <=> ADP + Orthophosphate + UDP-N-acetylmuramoyl-L-alanyl-D-glutamate (R02783, EC 6.3.2.9). Catalysed by UDP-N-acetylmuramoylalanine--D-glutamate ligase: BH719_01965.
- Undecaprenyl-diphospho-N-acetylmuramoyl-(N-acetylglucosamine)-L-alanyl-gamma-D-glutamyl-L-lysyl-D-alanyl-D-alanine => Undecaprenyl-diphospho-N-acetylmuramoyl-(N-acetylglucosamine)-L-alanyl-D-isoglutaminyl-L-lysyl-D-alanyl-D-alanine. ATP + Undecaprenyl-diphospho-N-acetylmuramoyl-(N-acetylglucosamine)-L-alanyl-gamma-D-glutamyl-L-lysyl-D-alanyl-D-alanine + Ammonia <=> ADP + Orthophosphate + Undecaprenyl-diphospho-N-acetylmuramoyl-(N-acetylglucosamine)-L-alanyl-D-isoglutaminyl-L-lysyl-D-alanyl-D-alanine (R05030, EC 6.3.5.13). Catalysed by lipid II isoglutaminyl synthase (glutamine-hydrolysing): BH719_05190.

Other genes on the map
- BH719_01960: cell division protein FtsW [K03588; EC 2.4.99.28]
- BH719_07140: peptidase [K05364]
